Organism: Oryza brachyantha

Inferred computationally, by protein orthology, from the curated rice pathway; names of forms and residue numbers follow that pathway's proteins.

Steps, following the curated links (steps without a link are placed after those that make their inputs):

Step 1: fungal pathogen recognition step1 by LYP6
Inputs: LYP6 (OB06G16310) [plasma membrane] + chitin [extracellular region]
Outputs: chitin:LYP6 [plasma membrane]
Where:
  chitin = complex of GlcNAc
  GlcNAc = aldehydo-N-acetyl-D-glucosamine
  chitin:LYP6 = complex of LYP6 (OB06G16310), chitin (from fungal pathogen)
  chitin (from fungal pathogen) = complex of GlcNAc
Leads to: step 2

Step 2: Fungal recognition step 2: LYP6:chitin activates CERK1
Inputs: CERK1:RacGEF1 + chitin:LYP6
Outputs: chitin:LYP6:phospho-CERK1:RacGEF1
Location: plasma membrane
Where:
  CERK1:RacGEF1 = complex of OB01G46050, CERK1 (LOC102714037)
  chitin:LYP6:phospho-CERK1:RacGEF1 = complex of chitin:LYP6, phospho-phosphorylated-CERK1 (LOC102714037), OB01G46050
  phospho-phosphorylated-CERK1 (LOC102714037): with phosphorylated residue
Leads to: step 3

Step 3: Fungal recognition by LYP6 step 3: activation of Rac1
Inputs: GTP [cytosol] + Rac1GTPase:GDP [plasma membrane]
Outputs: GDP [cytosol] + Rac1GTPase:GTP [plasma membrane]
Catalyst: chitin:LYP6:phospho-CERK1:RacGEF1 [plasma membrane], guanyl-nucleotide exchange factor activity
Where:
  Rac1GTPase:GDP = complex of RAC1 (LOC102702221), GDP
  Rac1GTPase:GTP = complex of RAC1 (LOC102702221)
Leads to: step 10

Step 4: Fungal recognition step 2: CEBiP:chitin activates CERK1
Inputs: CERK1:RacGEF1 + 2xCEBiP:Chitin
Outputs: Chitin:CEBiP:PhosCERK1:RacGEF1
Location: plasma membrane
Where:
  2xCEBiP:Chitin = complex of 2 CEBiP (OB03G12670), chitin (from fungal pathogen)
  Chitin:CEBiP:PhosCERK1:RacGEF1 = complex of OB01G46050, phospho-phosphorylated-CERK1 (LOC102714037), 2xCEBiP:Chitin

Step 5: Fungal recognition Step 3: activation of Rac1 by Chitin: CEBiP:-phospho-CERK1:RacGEF1
Inputs: GTP [cytosol] + 2 Rac1GTPase:GDP [plasma membrane]
Outputs: GDP [cytosol] + Rac1GTPase:GTP [plasma membrane]
Catalyst: Chitin:CEBiP:PhosCERK1:RacGEF1 [plasma membrane], guanyl-nucleotide exchange factor activity
Leads to: step 10

Step 6: Fungal recognition by LYP4 step 3: activation of Rac1
Inputs: GTP [cytosol] + Rac1GTPase:GDP [plasma membrane]
Outputs: GDP [cytosol] + Rac1GTPase:GTP [plasma membrane]
Catalyst: chitin:LYP4:phospho-CERK1:RacGEF1 [plasma membrane], guanyl-nucleotide exchange factor activity
Where:
  chitin:LYP4:phospho-CERK1:RacGEF1 = complex of chitin:LYP4, phospho-phosphorylated-CERK1 (LOC102714037), OB01G46050
  chitin:LYP4 = complex of LYP4 (LOC102707058), chitin (from fungal pathogen)
Leads to: step 10

Step 7: Bacterial pathogen recognition by LYP4 step 3: activation of Rac1
Inputs: GTP [cytosol] + Rac1GTPase:GDP [plasma membrane]
Outputs: GDP [cytosol] + Rac1GTPase:GTP [plasma membrane]
Catalyst: peptidoglycan:LYP4:Phospho-CERK1:RacGEF1: [plasma membrane], guanyl-nucleotide exchange factor activity
Where:
  peptidoglycan:LYP4:Phospho-CERK1:RacGEF1: = complex of peptidoglycan:LYP4, phospho-phosphorylated-CERK1 (LOC102714037), OB01G46050
  peptidoglycan:LYP4 = complex of LYP4 (LOC102707058), Peptidoglycan (from bacterial pathogen)
  Peptidoglycan (from bacterial pathogen) = complex of peptidoglycan
  peptidoglycan (as a complex) = complex of peptidoglycan
Leads to: step 10

Step 8: dephosphorylation of Rac1:GTP
Inputs: GDP [cytosol] + Rac1GTPase:GTP [plasma membrane]
Outputs: GTP [cytosol] + Rac1GTPase:GDP [plasma membrane]
Activators (+): OB07G30310 [nucleoplasm]

Step 9: Bacterial recognition by LYP6 step3:activation of Rac1 by LYP6:phospho-CERK1:RacGEF1
Inputs: GTP [cytosol] + Rac1GTPase:GDP [plasma membrane]
Outputs: GDP [cytosol] + Rac1GTPase:GTP [plasma membrane]
Catalyst: peptidoglycan:LYP6:phospho-CERK1:RacGEF1: [plasma membrane], GTP-dependent protein kinase activity (EC 2.7.11)
Where:
  peptidoglycan:LYP6:phospho-CERK1:RacGEF1: = complex of peptidoglycan:LYP6, phospho-phosphorylated-CERK1 (LOC102714037), OB01G46050
  peptidoglycan:LYP6 = complex of LYP6 (OB06G16310), Peptidoglycan (from bacterial pathogen)
Leads to: step 10

Step 10: RBOHB generate superoxide in plasma membrane in response to biotic stress
Inputs: O2 + NADPH
Outputs: NADP+ + H+ + O2.-
Location: cytosol
Catalyst: phospho-phosphorylated-RBOHB (LOC102718495) [plasma membrane], oxidoreductase activity, acting on NAD(P)H (EC 1.6)
Where:
  O2.- = superoxide
  phospho-phosphorylated-RBOHB (LOC102718495): with phosphorylated residue

Step 11: phosphorylation of SPL11
Inputs: SPL11 (OB12G23180)
Outputs: phospho-phosphorylated-SPL11 (OB12G23180)
Location: nucleoplasm
Catalyst: OB07G30310, protein kinase activity
Where:
  phospho-phosphorylated-SPL11 (OB12G23180): with phosphorylated residue

Step 12: ubiquitination of SPIN6
Inputs: OB07G30310
Outputs: OB07G30310 {ubiquitinylated lysine}
Location: nucleoplasm
Catalyst: phospho-phosphorylated-SPL11 (OB12G23180), ubiquitin-ubiquitin ligase activity

Step 13: Superoxide dismutase cytosol
Inputs: H+ + O2.-
Outputs: O2 + H2O2
Location: cytosol
Catalyst: LOC102711681, superoxide dismutase copper chaperone activity
Follows, from another pathway: RBOHs generate superoxide from oxygen in plasma membrane
Leads on, in another pathway, to: Catalase cytosol

Step 14: phosphorylation of RBOHB by SDS2 complex
Inputs: RBOHB (LOC102718495)
Outputs: phospho-phosphorylated-RBOHB (LOC102718495)
Location: plasma membrane
Catalyst: phospho-phosphorylated-RLCK176 (LOC102710592) [cytosol], protein kinase activity
Where:
  phospho-phosphorylated-RLCK176 (LOC102710592): with phosphorylated residue

Step 15: fungal pathogen recognition step1 by LYP4
Inputs: LYP4 (LOC102707058) [plasma membrane] + chitin [extracellular region]
Outputs: chitin:LYP4 [plasma membrane]

Participating genes (11): LOC102702221, LOC102707058, LOC102710592, LOC102711681, LOC102714037, LOC102718495, OB01G46050, OB03G12670, OB06G16310, OB07G30310, OB12G23180

These steps make up the pathway: Recognition of fungal and bacterial pathogens and immunity response
Plant Reactome R-OBR-9611432; GO: response to stress (GO:0006950)

Parent pathway: Responses to stimuli: biotic stimuli and stresses